One subsystem of Gut microbiome atlas model msp_1121, a genome-scale metabolic model of unclassified Lachnospiraceae (metagenomic species pangenome msp_1121): 9 reactions.
The model file names no subsystems; reactions are grouped by the subsystem or pathway that their identifiers have in BiGG, VMH, KEGG or MetaCyc, so a group may be only a fragment of its pathway.

1. 3-Fumarylpyruvate acylhydrolase, EC 3.7.1.5
   H2O + 3-Fumarylpyruvate => Pyruvate + H+ + Fumarate  (cytosol)

2. rxn01203, EC 4.1.2.-
   2,4-Dihydroxyhept-2-enedioate => Pyruvate + 4-Oxobutanoate  (cytosol)

3. S-Adenosyl-L-methionine:catechol O-methyltransferase, EC 2.1.1.6
   S-Adenosyl-L-methionine + Arterenol => S-Adenosyl-homocysteine + H+ + L-Normetanephrine  (cytosol)

4. S-Adenosyl-L-methionine:catechol O-methyltransferase, EC 2.1.1.6
   S-Adenosyl-L-methionine + Homoprotocatechuate <=> S-Adenosyl-homocysteine + H+ + Homovanillate  (cytosol)

5. S-Adenosyl-L-methionine:catechol O-methyltransferase, EC 2.1.1.6
   S-Adenosyl-L-methionine + Dihydroxymandelic acid <=> S-Adenosyl-homocysteine + H+ + Vanillylmandelic acid  (cytosol)

6. S-Adenosyl-L-methionine:catechol O-methyltransferase, EC 2.1.1.6
   S-Adenosyl-L-methionine + L-Adrenaline => S-Adenosyl-homocysteine + H+ + L-Metanephrine  (cytosol)

7. S-Adenosyl-L-methionine:catechol O-methyltransferase, EC 2.1.1.6
   S-Adenosyl-L-methionine + Dopamine => S-Adenosyl-homocysteine + H+ + 3-Methoxytyramine  (cytosol)

8. 3,4-Dihydroxyphenylethyleneglycol:NAD+ oxidoreductase, EC 1.1.1.1
   NADH + H+ + 3,4-Dihydroxymandelaldehyde => NAD + 3,4-Dihydroxyphenylethyleneglycol  (cytosol)

9. S-Adenosyl-L-methionine:catechol O-methyltransferase, EC 2.1.1.6
   S-Adenosyl-L-methionine + 3,4-Dihydroxyphenylethyleneglycol => S-Adenosyl-homocysteine + H+ + 3-Methoxy-4-hydroxyphenylethyleneglycol  (cytosol)

Subsystem: Tyrosine metabolism